One subsystem of EMBL GEMs Streptomyces katrae S3, a genome-scale metabolic model of Streptomyces katrae S3: 5 reactions and 2 genes.
The model file names no subsystems; reactions are grouped by the subsystem or pathway that their identifiers have in BiGG, VMH, KEGG or MetaCyc, so a group may be only a fragment of its pathway.

1. DCPDPS
   Farnesyl diphosphate + 7 Isopentenyl diphosphate -> 7 Diphosphate + (E,E,E,E,E,E,E,Z,Z) Decaprenyl diphosphate  (cytosol)

2. UDPDPS2
   Isopentenyl diphosphate + (E,E,E,E,E,E,E,Z,Z) Decaprenyl diphosphate -> Diphosphate + Undecaprenyl diphosphate  (cytosol)
   Genes: WP_079426801.1

3. Decaprenyl synthase, EC 2.5.1.91
   Farnesyl diphosphate + 7 Isopentenyl diphosphate -> 7 Diphosphate + All trans Decaprenyl diphosphate  (cytosol)

4. Undecaprenyl-diphosphate synthase
   Isopentenyl diphosphate + All trans Decaprenyl diphosphate -> Diphosphate + Undecaprenyl diphosphate  (cytosol)
   Genes: WP_079426801.1

5. 2C-methyl-D-erythritol 2,4 cyclodiphosphate dehydratase
   2-C-methyl-D-erythritol 2,4-cyclodiphosphate + H+ -> 1-hydroxy-2-methyl-2-(E)-butenyl 4-diphosphate + H2O  (cytosol)
   Genes: WP_079430044.1

Subsystem: Polyprenyl Metabolism